Clusters of the STRING functional association network
Organism: Streptomyces speibonae

Mixed, incl. Protein carboxylation, and Putative restriction endonuclease: yttP (Putative HTH-type transcriptional regulator YttP); GCA_000715605_05532 (Hypothetical protein); GCA_000715605_05533 (Hypothetical protein); GCA_000715605_05536 (Hypothetical protein); GCA_000715605_05537 (Hypothetical protein); GCA_000715605_09022 (Hypothetical protein)
Protein serine/threonine phosphatase activity, and Anti-sigma factor antagonist activity: yfiN (Putative diguanylate cyclase YfiN); rsbU_1 (Phosphoserine phosphatase RsbU); GCA_000715605_00239 (Hypothetical protein); GCA_000715605_00406 (Hypothetical protein); GCA_000715605_00566 (Hypothetical protein); GCA_000715605_00567 (Hypothetical protein); GCA_000715605_00575 (Hypothetical protein); GCA_000715605_00711 (Putative signaling protein); rsbV_1 (Anti-sigma-B factor antagonist); GCA_000715605_00881 (Hypothetical protein); yeaP (Putative diguanylate cyclase YeaP); GCA_000715605_01261 (Hypothetical protein); rsbV_2 (Anti-sigma-B factor antagonist); GCA_000715605_01283 (Hypothetical protein); fbiC (FO synthase); GCA_000715605_01419 (Hypothetical protein); GCA_000715605_01579 (Hypothetical protein); GCA_000715605_01993 (Hypothetical protein); GCA_000715605_02141 (Hypothetical protein); rsbU_2 (Phosphoserine phosphatase RsbU); rsbP_1 (Phosphoserine phosphatase RsbP); GCA_000715605_02403 (Hypothetical protein); pleD_1 (Response regulator PleD); GCA_000715605_03524 (Hypothetical protein); btrV (Putative anti-sigma factor antagonist BtrV); rsfB (Anti-sigma-F factor antagonist RsfB); GCA_000715605_03660 (Hypothetical protein); GCA_000715605_03721 (Hypothetical protein); GCA_000715605_04805 (Hypothetical protein); fixL (Sensor protein FixL); GCA_000715605_05746 (Hypothetical protein); rpfG (Cyclic di-GMP phosphodiesterase response regulator RpfG); GCA_000715605_05954 (Hypothetical protein); GCA_000715605_06059 (Hypothetical protein); GCA_000715605_06191 (Hypothetical protein); srrA (Transcriptional regulatory protein SrrA); GCA_000715605_06237 (Hypothetical protein); rsbU_3 (Phosphoserine phosphatase RsbU); GCA_000715605_06416 (Hypothetical protein); GCA_000715605_06542 (Hypothetical protein); rsbU_4 (Phosphoserine phosphatase RsbU); cckA (Sensor kinase CckA); GCA_000715605_06766 (Hypothetical protein); rsbT (Serine/threonine-protein kinase RsbT); rsbS (RsbT antagonist protein RsbS); rsbRA (RsbT co-antagonist protein RsbRA); spoIIAA (Anti-sigma F factor antagonist); GCA_000715605_06909 (Hypothetical protein); cph2 (Phytochrome-like protein cph2); rsbP_3 (Phosphoserine phosphatase RsbP); rsbP_4 (Phosphoserine phosphatase RsbP); rsbU_5 (Phosphoserine phosphatase RsbU); rsbP_5 (Phosphoserine phosphatase RsbP); GCA_000715605_08380 (Hypothetical protein); rsbU_7 (Phosphoserine phosphatase RsbU); rsbU_8 (Phosphoserine phosphatase RsbU); GCA_000715605_09257 (Hypothetical protein); rsbU_10 (Phosphoserine phosphatase RsbU); GCA_000715605_09268 (Putative signaling protein); GCA_000715605_10017 (Hypothetical protein)
Protein serine/threonine phosphatase activity, and Anti-sigma factor antagonist activity: rsbU_1 (Phosphoserine phosphatase RsbU); GCA_000715605_00239 (Hypothetical protein); GCA_000715605_00406 (Hypothetical protein); GCA_000715605_00566 (Hypothetical protein); GCA_000715605_00567 (Hypothetical protein); GCA_000715605_00575 (Hypothetical protein); GCA_000715605_00711 (Putative signaling protein); rsbV_1 (Anti-sigma-B factor antagonist); GCA_000715605_00881 (Hypothetical protein); yeaP (Putative diguanylate cyclase YeaP); GCA_000715605_01261 (Hypothetical protein); rsbV_2 (Anti-sigma-B factor antagonist); GCA_000715605_01283 (Hypothetical protein); fbiC (FO synthase); GCA_000715605_01419 (Hypothetical protein); GCA_000715605_01579 (Hypothetical protein); GCA_000715605_01993 (Hypothetical protein); GCA_000715605_02141 (Hypothetical protein); rsbU_2 (Phosphoserine phosphatase RsbU); rsbP_1 (Phosphoserine phosphatase RsbP); GCA_000715605_02403 (Hypothetical protein); pleD_1 (Response regulator PleD); GCA_000715605_03524 (Hypothetical protein); btrV (Putative anti-sigma factor antagonist BtrV); rsfB (Anti-sigma-F factor antagonist RsfB); GCA_000715605_03660 (Hypothetical protein); GCA_000715605_03721 (Hypothetical protein); GCA_000715605_04805 (Hypothetical protein); fixL (Sensor protein FixL); GCA_000715605_05746 (Hypothetical protein); GCA_000715605_06059 (Hypothetical protein); GCA_000715605_06191 (Hypothetical protein); srrA (Transcriptional regulatory protein SrrA); GCA_000715605_06237 (Hypothetical protein); rsbU_3 (Phosphoserine phosphatase RsbU); GCA_000715605_06416 (Hypothetical protein); GCA_000715605_06542 (Hypothetical protein); rsbU_4 (Phosphoserine phosphatase RsbU); cckA (Sensor kinase CckA); GCA_000715605_06766 (Hypothetical protein); rsbS (RsbT antagonist protein RsbS); GCA_000715605_06909 (Hypothetical protein); cph2 (Phytochrome-like protein cph2); rsbP_3 (Phosphoserine phosphatase RsbP); rsbP_4 (Phosphoserine phosphatase RsbP); rsbU_5 (Phosphoserine phosphatase RsbU); rsbP_5 (Phosphoserine phosphatase RsbP); GCA_000715605_08380 (Hypothetical protein); rsbU_7 (Phosphoserine phosphatase RsbU); rsbU_8 (Phosphoserine phosphatase RsbU); GCA_000715605_09257 (Hypothetical protein); rsbU_10 (Phosphoserine phosphatase RsbU); GCA_000715605_09268 (Putative signaling protein); GCA_000715605_10017 (Hypothetical protein)
Protein serine/threonine phosphatase activity, and Anti-sigma factor antagonist activity: GCA_000715605_00239 (Hypothetical protein); GCA_000715605_00406 (Hypothetical protein); GCA_000715605_00566 (Hypothetical protein); GCA_000715605_00567 (Hypothetical protein); GCA_000715605_00575 (Hypothetical protein); GCA_000715605_00711 (Putative signaling protein); rsbV_1 (Anti-sigma-B factor antagonist); GCA_000715605_00881 (Hypothetical protein); yeaP (Putative diguanylate cyclase YeaP); GCA_000715605_01261 (Hypothetical protein); rsbV_2 (Anti-sigma-B factor antagonist); GCA_000715605_01283 (Hypothetical protein); fbiC (FO synthase); GCA_000715605_01419 (Hypothetical protein); GCA_000715605_01579 (Hypothetical protein); GCA_000715605_01993 (Hypothetical protein); GCA_000715605_02141 (Hypothetical protein); rsbU_2 (Phosphoserine phosphatase RsbU); rsbP_1 (Phosphoserine phosphatase RsbP); GCA_000715605_02403 (Hypothetical protein); pleD_1 (Response regulator PleD); GCA_000715605_03524 (Hypothetical protein); btrV (Putative anti-sigma factor antagonist BtrV); rsfB (Anti-sigma-F factor antagonist RsfB); GCA_000715605_03660 (Hypothetical protein); GCA_000715605_03721 (Hypothetical protein); GCA_000715605_04805 (Hypothetical protein); fixL (Sensor protein FixL); GCA_000715605_05746 (Hypothetical protein); GCA_000715605_06059 (Hypothetical protein); GCA_000715605_06191 (Hypothetical protein); srrA (Transcriptional regulatory protein SrrA); GCA_000715605_06416 (Hypothetical protein); cckA (Sensor kinase CckA); GCA_000715605_06766 (Hypothetical protein); rsbS (RsbT antagonist protein RsbS); GCA_000715605_06909 (Hypothetical protein); cph2 (Phytochrome-like protein cph2); rsbP_3 (Phosphoserine phosphatase RsbP); rsbP_4 (Phosphoserine phosphatase RsbP); rsbU_5 (Phosphoserine phosphatase RsbU); rsbP_5 (Phosphoserine phosphatase RsbP); GCA_000715605_08380 (Hypothetical protein); rsbU_8 (Phosphoserine phosphatase RsbU); GCA_000715605_09257 (Hypothetical protein); rsbU_10 (Phosphoserine phosphatase RsbU); GCA_000715605_09268 (Putative signaling protein); GCA_000715605_10017 (Hypothetical protein)
Protein serine/threonine phosphatase activity, and Anti-sigma factor antagonist activity: GCA_000715605_00239 (Hypothetical protein); GCA_000715605_00406 (Hypothetical protein); GCA_000715605_00566 (Hypothetical protein); GCA_000715605_00567 (Hypothetical protein); GCA_000715605_00575 (Hypothetical protein); GCA_000715605_00711 (Putative signaling protein); rsbV_1 (Anti-sigma-B factor antagonist); GCA_000715605_00881 (Hypothetical protein); yeaP (Putative diguanylate cyclase YeaP); GCA_000715605_01261 (Hypothetical protein); rsbV_2 (Anti-sigma-B factor antagonist); GCA_000715605_01283 (Hypothetical protein); fbiC (FO synthase); GCA_000715605_01419 (Hypothetical protein); GCA_000715605_01579 (Hypothetical protein); GCA_000715605_01993 (Hypothetical protein); rsbU_2 (Phosphoserine phosphatase RsbU); rsbP_1 (Phosphoserine phosphatase RsbP); GCA_000715605_02403 (Hypothetical protein); pleD_1 (Response regulator PleD); GCA_000715605_03524 (Hypothetical protein); btrV (Putative anti-sigma factor antagonist BtrV); rsfB (Anti-sigma-F factor antagonist RsfB); GCA_000715605_03660 (Hypothetical protein); GCA_000715605_03721 (Hypothetical protein); GCA_000715605_04805 (Hypothetical protein); fixL (Sensor protein FixL); GCA_000715605_05746 (Hypothetical protein); GCA_000715605_06059 (Hypothetical protein); GCA_000715605_06191 (Hypothetical protein); srrA (Transcriptional regulatory protein SrrA); cckA (Sensor kinase CckA); GCA_000715605_06766 (Hypothetical protein); rsbS (RsbT antagonist protein RsbS); GCA_000715605_06909 (Hypothetical protein); cph2 (Phytochrome-like protein cph2); rsbP_3 (Phosphoserine phosphatase RsbP); rsbP_4 (Phosphoserine phosphatase RsbP); rsbU_5 (Phosphoserine phosphatase RsbU); rsbP_5 (Phosphoserine phosphatase RsbP); GCA_000715605_08380 (Hypothetical protein); GCA_000715605_09268 (Putative signaling protein); GCA_000715605_10017 (Hypothetical protein)
Protein serine/threonine phosphatase activity, and Anti-sigma factor antagonist activity: GCA_000715605_00406 (Hypothetical protein); GCA_000715605_00566 (Hypothetical protein); GCA_000715605_00567 (Hypothetical protein); GCA_000715605_00575 (Hypothetical protein); rsbV_1 (Anti-sigma-B factor antagonist); GCA_000715605_00881 (Hypothetical protein); rsbV_2 (Anti-sigma-B factor antagonist); GCA_000715605_01283 (Hypothetical protein); fbiC (FO synthase); GCA_000715605_01419 (Hypothetical protein); GCA_000715605_01579 (Hypothetical protein); GCA_000715605_01993 (Hypothetical protein); rsbP_1 (Phosphoserine phosphatase RsbP); btrV (Putative anti-sigma factor antagonist BtrV); rsfB (Anti-sigma-F factor antagonist RsfB); GCA_000715605_03660 (Hypothetical protein); GCA_000715605_03721 (Hypothetical protein); GCA_000715605_04805 (Hypothetical protein); GCA_000715605_06059 (Hypothetical protein); srrA (Transcriptional regulatory protein SrrA); rsbS (RsbT antagonist protein RsbS); GCA_000715605_06909 (Hypothetical protein); rsbP_3 (Phosphoserine phosphatase RsbP); rsbP_4 (Phosphoserine phosphatase RsbP); rsbP_5 (Phosphoserine phosphatase RsbP); GCA_000715605_08380 (Hypothetical protein); GCA_000715605_10017 (Hypothetical protein)
Protein serine/threonine phosphatase activity, and Anti-sigma factor antagonist activity: GCA_000715605_00406 (Hypothetical protein); GCA_000715605_00566 (Hypothetical protein); GCA_000715605_00567 (Hypothetical protein); rsbV_1 (Anti-sigma-B factor antagonist); GCA_000715605_00881 (Hypothetical protein); rsbV_2 (Anti-sigma-B factor antagonist); GCA_000715605_01419 (Hypothetical protein); GCA_000715605_01579 (Hypothetical protein); GCA_000715605_01993 (Hypothetical protein); rsbP_1 (Phosphoserine phosphatase RsbP); btrV (Putative anti-sigma factor antagonist BtrV); rsfB (Anti-sigma-F factor antagonist RsfB); GCA_000715605_03660 (Hypothetical protein); GCA_000715605_03721 (Hypothetical protein); GCA_000715605_04805 (Hypothetical protein); srrA (Transcriptional regulatory protein SrrA); rsbS (RsbT antagonist protein RsbS); GCA_000715605_06909 (Hypothetical protein); rsbP_4 (Phosphoserine phosphatase RsbP); rsbP_5 (Phosphoserine phosphatase RsbP); GCA_000715605_08380 (Hypothetical protein); GCA_000715605_10017 (Hypothetical protein)
Mixed, incl. Histidine kinase-like ATPase domain, and Anti-sigma factor antagonist activity: rsbV_1 (Anti-sigma-B factor antagonist); GCA_000715605_00881 (Hypothetical protein); rsbV_2 (Anti-sigma-B factor antagonist); GCA_000715605_01419 (Hypothetical protein); GCA_000715605_01579 (Hypothetical protein); GCA_000715605_01993 (Hypothetical protein); rsbP_1 (Phosphoserine phosphatase RsbP); GCA_000715605_03660 (Hypothetical protein); GCA_000715605_03721 (Hypothetical protein); GCA_000715605_04805 (Hypothetical protein); srrA (Transcriptional regulatory protein SrrA); rsbS (RsbT antagonist protein RsbS); rsbP_4 (Phosphoserine phosphatase RsbP); rsbP_5 (Phosphoserine phosphatase RsbP); GCA_000715605_08380 (Hypothetical protein); GCA_000715605_10017 (Hypothetical protein)
Sigma factor PP2C-like phosphatases, and STAS domain: rsbV_1 (Anti-sigma-B factor antagonist); GCA_000715605_00881 (Hypothetical protein); rsbP_1 (Phosphoserine phosphatase RsbP); GCA_000715605_03660 (Hypothetical protein); srrA (Transcriptional regulatory protein SrrA); rsbP_4 (Phosphoserine phosphatase RsbP)
Mixed, incl. STAS domain, and Stage II sporulation protein E (SpoIIE): GCA_000715605_01419 (Hypothetical protein); GCA_000715605_01993 (Hypothetical protein); GCA_000715605_03721 (Hypothetical protein); rsbS (RsbT antagonist protein RsbS); GCA_000715605_10017 (Hypothetical protein)
Mixed, incl. STAS domain, and Stage II sporulation protein E (SpoIIE): GCA_000715605_00406 (Hypothetical protein); GCA_000715605_00566 (Hypothetical protein); GCA_000715605_00567 (Hypothetical protein); btrV (Putative anti-sigma factor antagonist BtrV); rsfB (Anti-sigma-F factor antagonist RsfB); GCA_000715605_06909 (Hypothetical protein)
Mixed, incl. Putative diguanylate phosphodiesterase, and PAS domain: GCA_000715605_00711 (Putative signaling protein); yeaP (Putative diguanylate cyclase YeaP); GCA_000715605_01261 (Hypothetical protein); rsbU_2 (Phosphoserine phosphatase RsbU); GCA_000715605_02403 (Hypothetical protein); pleD_1 (Response regulator PleD); GCA_000715605_03524 (Hypothetical protein); fixL (Sensor protein FixL); GCA_000715605_06191 (Hypothetical protein); cckA (Sensor kinase CckA); GCA_000715605_06766 (Hypothetical protein); cph2 (Phytochrome-like protein cph2); GCA_000715605_09268 (Putative signaling protein)
Mixed, incl. Putative diguanylate phosphodiesterase, and Diguanylate cyclase: GCA_000715605_00711 (Putative signaling protein); yeaP (Putative diguanylate cyclase YeaP); GCA_000715605_01261 (Hypothetical protein); rsbU_2 (Phosphoserine phosphatase RsbU); GCA_000715605_02403 (Hypothetical protein); fixL (Sensor protein FixL); cph2 (Phytochrome-like protein cph2); GCA_000715605_09268 (Putative signaling protein)
Sigma factor antagonist activity, and Histidine kinase-like ATPase domain: GCA_000715605_00787 (Hypothetical protein); GCA_000715605_00872 (Hypothetical protein); GCA_000715605_00990 (Hypothetical protein); GCA_000715605_01567 (Hypothetical protein); GCA_000715605_01757 (Hypothetical protein); GCA_000715605_02230 (Hypothetical protein); GCA_000715605_02268 (Hypothetical protein); GCA_000715605_02981 (Hypothetical protein); GCA_000715605_03167 (Hypothetical protein); GCA_000715605_04752 (Hypothetical protein); GCA_000715605_05104 (Hypothetical protein); GCA_000715605_05714 (Hypothetical protein); GCA_000715605_09225 (Hypothetical protein)
Sigma factor antagonist activity, and Bacterial chemotaxis: GCA_000715605_00787 (Hypothetical protein); GCA_000715605_00872 (Hypothetical protein); GCA_000715605_00990 (Hypothetical protein); GCA_000715605_01567 (Hypothetical protein); GCA_000715605_01757 (Hypothetical protein); GCA_000715605_02230 (Hypothetical protein); GCA_000715605_05104 (Hypothetical protein)
Sigma factor antagonist activity, and Stage II sporulation protein E (SpoIIE): GCA_000715605_02268 (Hypothetical protein); GCA_000715605_02981 (Hypothetical protein); GCA_000715605_03167 (Hypothetical protein); GCA_000715605_04752 (Hypothetical protein); GCA_000715605_05714 (Hypothetical protein); GCA_000715605_09225 (Hypothetical protein)
Two-component regulatory system, and Spermine/spermidine synthase domain: cusS_1 (Sensor kinase CusS); tcrA_1 (Transcriptional regulatory protein TcrA); cseC_1 (Sensor protein CseC); cseB_1 (Transcriptional regulatory protein CseB); senX3_1 (Signal-transduction histidine kinase senX3); regX3_1 (Sensory transduction protein regX3); dtpT (Di-/tripeptide transporter); senX3_2 (Signal-transduction histidine kinase senX3); regX3_2 (Sensory transduction protein regX3); mprB_1 (Signal transduction histidine-protein kinase/phosphatase MprB); mprA_1 (Response regulator MprA); rstB (Sensor protein RstB); copR_1 (Transcriptional activator protein CopR); tcrX_1 (Putative transcriptional regulatory protein TcrX); tcrY_1 (Putative sensor histidine kinase TcrY); tcrX_3 (Putative transcriptional regulatory protein TcrX); mprB_2 (Signal transduction histidine-protein kinase/phosphatase MprB); mprA_2 (Response regulator MprA); mprA_3 (Response regulator MprA); baeS_1 (Signal transduction histidine-protein kinase BaeS); phoP (Alkaline phosphatase synthesis transcriptional regulatory protein PhoP); speE_2 (Polyamine aminopropyltransferase); senX3_4 (Sensor-like histidine kinase senX3); tcrA_4 (Transcriptional regulatory protein TcrA); mtrB_2 (Sensor histidine kinase MtrB); tcrY_2 (Putative sensor histidine kinase TcrY); tcrX_4 (Putative transcriptional regulatory protein TcrX); walR_2 (Transcriptional regulatory protein WalR); tcrY_3 (Putative sensor histidine kinase TcrY); tcrX_6 (Putative transcriptional regulatory protein TcrX); GCA_000715605_05932 (Hypothetical protein); baeS_2 (Signal transduction histidine-protein kinase BaeS); arlR (Response regulator ArlR); pleD_2 (Response regulator PleD); walK (Sensor histidine kinase WalK); GCA_000715605_07176 (Hypothetical protein); tcrA_5 (Transcriptional regulatory protein TcrA); arlS (Signal transduction histidine-protein kinase ArlS); mprB_3 (Signal transduction histidine-protein kinase/phosphatase MprB); mprB_4 (Signal transduction histidine-protein kinase/phosphatase MprB); copR_2 (Transcriptional activator protein CopR); baeS_3 (Signal transduction histidine-protein kinase BaeS); regX3_3 (Sensory transduction protein regX3); cseC_2 (Sensor protein CseC); cseB_2 (Transcriptional regulatory protein CseB)
Two-component regulatory system, and Phosphorelay sensor kinase activity: cusS_1 (Sensor kinase CusS); tcrA_1 (Transcriptional regulatory protein TcrA); cseC_1 (Sensor protein CseC); cseB_1 (Transcriptional regulatory protein CseB); senX3_2 (Signal-transduction histidine kinase senX3); regX3_2 (Sensory transduction protein regX3); mprB_1 (Signal transduction histidine-protein kinase/phosphatase MprB); mprA_1 (Response regulator MprA); rstB (Sensor protein RstB); copR_1 (Transcriptional activator protein CopR); tcrX_1 (Putative transcriptional regulatory protein TcrX); tcrY_1 (Putative sensor histidine kinase TcrY); tcrX_3 (Putative transcriptional regulatory protein TcrX); mprB_2 (Signal transduction histidine-protein kinase/phosphatase MprB); mprA_2 (Response regulator MprA); mprA_3 (Response regulator MprA); senX3_4 (Sensor-like histidine kinase senX3); tcrA_4 (Transcriptional regulatory protein TcrA); mtrB_2 (Sensor histidine kinase MtrB); tcrY_2 (Putative sensor histidine kinase TcrY); tcrX_4 (Putative transcriptional regulatory protein TcrX); walR_2 (Transcriptional regulatory protein WalR); tcrY_3 (Putative sensor histidine kinase TcrY); tcrX_6 (Putative transcriptional regulatory protein TcrX); GCA_000715605_05932 (Hypothetical protein); baeS_2 (Signal transduction histidine-protein kinase BaeS); arlR (Response regulator ArlR); pleD_2 (Response regulator PleD); walK (Sensor histidine kinase WalK); GCA_000715605_07176 (Hypothetical protein); tcrA_5 (Transcriptional regulatory protein TcrA); arlS (Signal transduction histidine-protein kinase ArlS); mprB_3 (Signal transduction histidine-protein kinase/phosphatase MprB); mprB_4 (Signal transduction histidine-protein kinase/phosphatase MprB); copR_2 (Transcriptional activator protein CopR); baeS_3 (Signal transduction histidine-protein kinase BaeS); regX3_3 (Sensory transduction protein regX3); cseC_2 (Sensor protein CseC); cseB_2 (Transcriptional regulatory protein CseB)
Two-component regulatory system: cusS_1 (Sensor kinase CusS); tcrA_1 (Transcriptional regulatory protein TcrA); cseC_1 (Sensor protein CseC); cseB_1 (Transcriptional regulatory protein CseB); senX3_2 (Signal-transduction histidine kinase senX3); regX3_2 (Sensory transduction protein regX3); mprB_1 (Signal transduction histidine-protein kinase/phosphatase MprB); mprA_1 (Response regulator MprA); rstB (Sensor protein RstB); copR_1 (Transcriptional activator protein CopR); tcrX_1 (Putative transcriptional regulatory protein TcrX); tcrY_1 (Putative sensor histidine kinase TcrY); mprB_2 (Signal transduction histidine-protein kinase/phosphatase MprB); mprA_2 (Response regulator MprA); mprA_3 (Response regulator MprA); senX3_4 (Sensor-like histidine kinase senX3); tcrA_4 (Transcriptional regulatory protein TcrA); mtrB_2 (Sensor histidine kinase MtrB); tcrY_2 (Putative sensor histidine kinase TcrY); tcrX_4 (Putative transcriptional regulatory protein TcrX); tcrY_3 (Putative sensor histidine kinase TcrY); tcrX_6 (Putative transcriptional regulatory protein TcrX); baeS_2 (Signal transduction histidine-protein kinase BaeS); arlR (Response regulator ArlR); pleD_2 (Response regulator PleD); walK (Sensor histidine kinase WalK); mprB_3 (Signal transduction histidine-protein kinase/phosphatase MprB); mprB_4 (Signal transduction histidine-protein kinase/phosphatase MprB); copR_2 (Transcriptional activator protein CopR); baeS_3 (Signal transduction histidine-protein kinase BaeS); regX3_3 (Sensory transduction protein regX3); cseB_2 (Transcriptional regulatory protein CseB)
Two-component regulatory system, and His Kinase A (phosphoacceptor) domain: cusS_1 (Sensor kinase CusS); tcrA_1 (Transcriptional regulatory protein TcrA); cseC_1 (Sensor protein CseC); cseB_1 (Transcriptional regulatory protein CseB); senX3_2 (Signal-transduction histidine kinase senX3); regX3_2 (Sensory transduction protein regX3); rstB (Sensor protein RstB); copR_1 (Transcriptional activator protein CopR); tcrX_1 (Putative transcriptional regulatory protein TcrX); tcrY_1 (Putative sensor histidine kinase TcrY); mprA_3 (Response regulator MprA); senX3_4 (Sensor-like histidine kinase senX3); tcrA_4 (Transcriptional regulatory protein TcrA); mtrB_2 (Sensor histidine kinase MtrB); tcrY_2 (Putative sensor histidine kinase TcrY); tcrX_4 (Putative transcriptional regulatory protein TcrX); tcrY_3 (Putative sensor histidine kinase TcrY); tcrX_6 (Putative transcriptional regulatory protein TcrX); baeS_2 (Signal transduction histidine-protein kinase BaeS); arlR (Response regulator ArlR); pleD_2 (Response regulator PleD); walK (Sensor histidine kinase WalK); copR_2 (Transcriptional activator protein CopR); baeS_3 (Signal transduction histidine-protein kinase BaeS); regX3_3 (Sensory transduction protein regX3); cseB_2 (Transcriptional regulatory protein CseB)
Two-component regulatory system: cseC_1 (Sensor protein CseC); cseB_1 (Transcriptional regulatory protein CseB); rstB (Sensor protein RstB); copR_1 (Transcriptional activator protein CopR); tcrX_1 (Putative transcriptional regulatory protein TcrX); tcrY_1 (Putative sensor histidine kinase TcrY); mprA_3 (Response regulator MprA); senX3_4 (Sensor-like histidine kinase senX3); tcrA_4 (Transcriptional regulatory protein TcrA); mtrB_2 (Sensor histidine kinase MtrB); tcrY_2 (Putative sensor histidine kinase TcrY); tcrX_4 (Putative transcriptional regulatory protein TcrX); baeS_2 (Signal transduction histidine-protein kinase BaeS); arlR (Response regulator ArlR); copR_2 (Transcriptional activator protein CopR); baeS_3 (Signal transduction histidine-protein kinase BaeS); cseB_2 (Transcriptional regulatory protein CseB)
Two-component regulatory system, and HAMP (Histidine kinases, Adenylyl cyclases, Methyl binding proteins, Phosphatases) domain: cseC_1 (Sensor protein CseC); cseB_1 (Transcriptional regulatory protein CseB); mprA_3 (Response regulator MprA); senX3_4 (Sensor-like histidine kinase senX3); tcrA_4 (Transcriptional regulatory protein TcrA); mtrB_2 (Sensor histidine kinase MtrB); tcrY_2 (Putative sensor histidine kinase TcrY); tcrX_4 (Putative transcriptional regulatory protein TcrX); copR_2 (Transcriptional activator protein CopR); baeS_3 (Signal transduction histidine-protein kinase BaeS); cseB_2 (Transcriptional regulatory protein CseB)
